Organism: Fuerstiella marisgermanici NH11, genome GCF_001983935.1 (Planctomycetota); 5 of 5 orthologous groups of one pathway present.

- GcvP1, Glycine cleavage system protein P (pyridoxal-binding), N-terminal domain (COG0403; EC 1.4.4.2): Fuma_RS00765 (WP_077022446.1, 952 aa)
- GcvP2, Glycine cleavage system protein P (pyridoxal-binding), C-terminal domain (COG1003; EC 1.4.4.2): Fuma_RS00765 (WP_077022446.1, 952 aa)
- GcvT, Glycine cleavage system protein T (aminomethyltransferase) (COG0404; EC 2.1.2.10): Fuma_RS00755 (WP_077022444.1, 362 aa)
- GcvH, Glycine cleavage system protein H (lipoate-binding) (COG0509): Fuma_RS00760 (WP_077022445.1, 127 aa), Fuma_RS13810 (WP_229360915.1, 143 aa)
- Lpd, Dihydrolipoyl dehydrogenase (COG1249; EC 1.8.1.4): Fuma_RS02430 (WP_077022727.1, 347 aa), Fuma_RS03015 (WP_077022830.1, 472 aa), Fuma_RS23400 (WP_077026249.1, 482 aa), Fuma_RS25635 (WP_077026628.1, 471 aa), Fuma_RS30850 (WP_229360785.1, 536 aa), Fuma_RS33500 (WP_077027953.1, 463 aa)

Pathway or system: Glycine cleavage.
